Siroheme biosynthesis in Paenibacillus apii

Class: Porphyrin-containing compound metabolism. Proteins placed by automatic annotation (unreviewed entries).

Sub-pathway: sirohydrochlorin from precorrin-2
Step 1 of 1: precorrin-2 dehydrogenase (EC 1.3.1.76). Genes: G5B47_14175 (A0A6M1PN43)
  precorrin-2 + NAD(+) = sirohydrochlorin + NADH + 2 H(+) [RHEA:15613]
